One subsystem of EMBL GEMs Myroides profundi D25, a genome-scale metabolic model of Myroides profundi D25: 4 reactions and 6 genes.
The model file names no subsystems; reactions are grouped by the subsystem or pathway that their identifiers have in BiGG, VMH, KEGG or MetaCyc, so a group may be only a fragment of its pathway.

- L-Malate + NADP+ => CO2 + NADPH + Pyruvate in the cytosol. Malic enzyme (NADP) (EC 1.1.1.40), encoded by WP_041888886.1.
- H2O + Diphosphate => H+ + 2 Phosphate in the cytosol. Inorganic diphosphatase (EC 3.6.1.1), encoded by WP_006257253.1 or WP_041891816.1 or WP_041892078.1 or WP_041895112.1.
- H2O + Inorganic triphosphate => H+ + Phosphate + Diphosphate in the cytosol. Inorganic triphosphatase (EC 3.6.1.25), encoded by WP_041892078.1 or WP_041895112.1.
- ATP + Oxaloacetate => ADP + CO2 + Phosphoenolpyruvate in the cytosol. Phosphoenolpyruvate carboxykinase (EC 4.1.1.49), encoded by WP_041894459.1.

Subsystem: Anaplerotic Reactions